Purine nucleoside salvage in Nesospiza acunhae

Class: Purine metabolism. Proteins placed by automatic annotation (unreviewed entries).

Member: purine-nucleoside phosphorylase (EC 2.4.2.1). Genes: Pnp_0 (NESACU_R00274, A0A7K7RD47)
  guanosine + phosphate = alpha-D-ribose 1-phosphate + guanine [RHEA:13233]
  inosine + phosphate = alpha-D-ribose 1-phosphate + hypoxanthine [RHEA:27646]
  2'-deoxyinosine + phosphate = 2-deoxy-alpha-D-ribose 1-phosphate + hypoxanthine [RHEA:27750]
  2'-deoxyguanosine + phosphate = 2-deoxy-alpha-D-ribose 1-phosphate + guanine [RHEA:27738]
Member: purine-nucleoside phosphorylase (EC 2.4.2.1). Genes: Pnp_1 (NESACU_R16283, A0A7K7SDR8)
  inosine + phosphate = alpha-D-ribose 1-phosphate + hypoxanthine [RHEA:27646]
  guanosine + phosphate = alpha-D-ribose 1-phosphate + guanine [RHEA:13233]
  2'-deoxyguanosine + phosphate = 2-deoxy-alpha-D-ribose 1-phosphate + guanine [RHEA:27738]
  2'-deoxyinosine + phosphate = 2-deoxy-alpha-D-ribose 1-phosphate + hypoxanthine [RHEA:27750]
